Carbapenem biosynthesis - Arthrobacter sulfonylureivorans
KEGG pathway asuf00332
Organism: Arthrobacter sulfonylureivorans (Prokaryotes > Bacteria > Actinomycetota > Arthrobacter)
The steps and any description are KEGG's general ones. This genome's genes are matched to them by orthology.
Class: Metabolism > Biosynthesis of other secondary metabolites

Carbapenems are broad-spectrum beta-lactam antibiotics, which are often considered as the antibiotics of last resort. A naturally occurring carbapenem, thienamycin, was first discovered in Streptomyces cattleya. This diagram shows how a simple carbapenem, carbapenem-3-carboxylate, is synthesized from malonyl-CoA and pyrroline-5-carboxylate. For structurally complex carbapenems, such as thienamycin, olivanic acid, epi-thienamycin and carbapenems of the OA-6129 group, uncertainty remains about the mechanism and timing for the inversion of the C-5 carbapenam bridgehead, the desaturation of the C-2/C-3 bond and the attachment of the C-2 and C-6 side chains.

Reactions:
- L-Glutamate => L-Glutamyl 5-phosphate. ATP + L-Glutamate <=> ADP + L-Glutamyl 5-phosphate (R00239, EC 2.7.2.11). Catalysed by glutamate 5-kinase: proB (MNQ99_09310).
- L-Glutamyl 5-phosphate => L-Glutamate 5-semialdehyde. L-Glutamate 5-semialdehyde + Orthophosphate + NADP+ <=> L-Glutamyl 5-phosphate + NADPH + H+ (R03313, EC 1.2.1.41). Catalysed by glutamate-5-semialdehyde dehydrogenase: MNQ99_09315.
